AGORA2 Rubrobacter aplysinae RV113: Peptide metabolism
Organism: Rubrobacter aplysinae RV113
18 reactions and 2 genes.

reaction | equation | compartment | EC | gene rule | PMID
ALAASP1c: Hydrolysis of L-alanyl-L-aspartate | L-alanyl-L-aspartate + H2O <=> L-alanine + L-aspartate | cytosol | 3.4.11.23 | ABD53_RS01425 or ABD53_RS14125 | -
ALAGLN1c: Hydrolysis of L-alanyl-L-glutamine | L-alanyl-L-glutamine + H2O <=> L-alanine + L-glutamine | cytosol | 3.4.11.23 | ABD53_RS01425 or ABD53_RS14125 | -
ALAGLU1c: Hydrolysis of L-alanyl-L-glutamate | L-alanyl-L-glutamate + H2O <=> L-alanine + L-glutamate | cytosol | 3.4.11.23 | ABD53_RS01425 or ABD53_RS14125 | -
ALAGLY1c: Hydrolysis of L-alanylglycine | L-alanylglycine + H2O <=> L-alanine + Glycine | cytosol | 3.4.11.23 | ABD53_RS01425 or ABD53_RS14125 | -
ALAHIS1c: Hydrolysis of L-alanyl-L-histidine | L-alanyl-L-histidine + H2O <=> L-alanine + L-histidine | cytosol | 3.4.11.23 | ABD53_RS01425 or ABD53_RS14125 | -
ALALEU1c: Hydrolysis of L-alanyl-L-leucine | L-alanyl-L-leucine + H2O <=> L-alanine + L-leucine | cytosol | 3.4.11.23 | ABD53_RS01425 or ABD53_RS14125 | -
ALATHR1c: Hydrolysis of L-alanyl-L-threonine | L-alanyl-L-threonine + H2O <=> L-alanine + L-threonine | cytosol | 3.4.11.23 | ABD53_RS01425 or ABD53_RS14125 | -
METALA1c: Hydrolysis of L-methionyl-L-alanine | H2O + L-methionyl-L-alanine <=> L-alanine + L-methionine | cytosol | 3.4.11.23 | ABD53_RS01425 or ABD53_RS14125 | -
GLYMET1c: Hydrolysis of Glycyl-L-methionine | Glycyl-L-methionine + H2O <=> Glycine + L-methionine | cytosol | 3.4.11.23 | ABD53_RS01425 or ABD53_RS14125 | -
GLYASN1c: Hydrolysis of Glycyl-L-asparagine | Glycyl-L-asparagine + H2O <=> L-asparagine + Glycine | cytosol | 3.4.11.23 | ABD53_RS01425 or ABD53_RS14125 | -
GLYASP1c: Hydrolysis of Glycyl-L-aspartate | Glycyl-L-aspartate + H2O <=> L-aspartate + Glycine | cytosol | 3.4.11.23 | ABD53_RS01425 or ABD53_RS14125 | -
GLYGLN1c: Hydrolysis of Glycyl-L-glutamine | Glycyl-L-glutamine + H2O <=> L-glutamine + Glycine | cytosol | 3.4.11.23 | ABD53_RS01425 or ABD53_RS14125 | -
GLYGLU1c: Hydrolysis of Glycyl-L-glutamate | Glycyl-L-glutamate + H2O <=> L-glutamate + Glycine | cytosol | 3.4.11.23 | ABD53_RS01425 or ABD53_RS14125 | -
GLYLEUHYDROc: Hydrolysis of Glycylleucine | Glycylleucine + H2O <=> Glycine + L-leucine | cytosol | 3.4.11.2 | ABD53_RS01425 or ABD53_RS14125 | -
GLYPHEHYc: Hydrolysis of Glycylphenylalanine | Glycylphenylalanine + H2O <=> Glycine + L-phenylalanine | cytosol | 3.4.11.2 | ABD53_RS01425 or ABD53_RS14125 | -
GLYPROPRO1c: Hydrolysis of Prolylglycine | Glycylproline + H2O <=> Glycine + L-proline | cytosol | 3.4.13.18 | ABD53_RS01425 or ABD53_RS14125 | -
GLYTYR1c: Hydrolysis of Glycyl-L-tyrosine | Glycyl-L-tyrosine + H2O <=> Glycine + L-tyrosine | cytosol | 3.4.11.23 | ABD53_RS01425 or ABD53_RS14125 | -
AMPTASEGC: Gly-Cys aminopeptidase | Gly-Cys + H2O => L-cysteine + Glycine | cytosol | - | ABD53_RS01425 or ABD53_RS14125 | -